Af_c (haecon-GEM): Tricarboxylic acid cycle and glyoxylate/dicarboxylate metabolism
Organism: Haemonchus contortus
3 reactions and 10 genes.

reaction | equation | compartment | EC | gene rule | PMID
Succinate:CoA ligase (GDP-forming) | CoA + GTP + succinate <-> GDP + Pi + succinyl-CoA | mitochondria | 6.2.1.4 | ((V3C99_000877 or V3C99_007948) and V3C99_009232) or ((V3C99_000877 or V3C99_007948) and V3C99_010971) | -
Succinate:CoA ligase (ADP-forming) | ADP + Pi + succinyl-CoA <-> ATP + CoA + succinate | mitochondria | 6.2.1.5 | ((V3C99_000877 or V3C99_007948) and V3C99_009232) or ((V3C99_000877 or V3C99_007948) and V3C99_010971) | -
succinate:quinone oxidoreductase | succinate + ubiquinone -> fumarate + ubiquinol | mitochondria | 1.3.5.1 | (V3C99_012920 or V3C99_012922 or V3C99_013149) and V3C99_000883 and V3C99_011898 and V3C99_019186 | -